ABC transporters - Dechloromonas denitrificans
KEGG pathway dden02010
Organism: Dechloromonas denitrificans (Prokaryotes > Bacteria > Betaproteobacteria > Dechloromonas)
Genes are placed on KEGG's reference pathway by orthology. The organism may not use every step.
Class: Environmental Information Processing > Membrane transport

The ATP-binding cassette (ABC) transporters form one of the largest known protein families, and are widespread in bacteria, archaea, and eukaryotes. They couple ATP hydrolysis to active transport of a wide variety of substrates such as ions, sugars, lipids, sterols, peptides, proteins, and drugs. The structure of a prokaryotic ABC transporter usually consists of three components; typically two integral membrane proteins each having six transmembrane segments, two peripheral proteins that bind and hydrolyze ATP, and a periplasmic (or lipoprotein) substrate-binding protein. Many of the genes for the three components form operons as in fact observed in many bacterial and archaeal genomes. On the other hand, in a typical eukaryotic ABC transporter, the membrane spanning protein and the ATP-binding protein are fused, forming a multi-domain protein with the membrane-spanning domain (MSD) and the nucleotide-binding domain (NBD).

Interactions and regulation (reference wiring, genes placed by orthology)
  Sulfate/Thiosulfate is linked to the complex of KI615_11020 [cysA]/KI615_19510 [cysA] + cysW + cysT + KI615_19525 [cysP] (relation type not given).
  Orthophosphate is linked to the complex of pstB + pstA + pstC + KI615_18245 [pstS]/KI615_19055 [pstS] (relation type not given).
  Nitrate/Nitrite/Cyanate is linked to the complex of KI615_17760 [nrtC] + ntrB + KI615_17770 [nrtA] (relation type not given).
  Orthophosphoric monoester is linked to the complex of KI615_20170 [phnC] + KI615_20175 [phnE] + KI615_20165 [phnD] (relation type not given).
  Alkanesulfonate is linked to the complex of KI615_01475 [ssuB]/KI615_02125 [ssuB]/KI615_08280 [ssuB] + KI615_02130 [ssuC]/KI615_08275 [ssuC] + KI615_02135 [ssuA]/KI615_08270 [ssuA] (relation type not given).
  L-Glutamate/L-Aspartate is linked to the complex of KI615_02000 [gltL]/KI615_03925 [gltL] + KI615_02010 [gltJ]/KI615_03915 [gltJ] + gltK/KI615_02005 [gltK] + KI615_02015 [gltI]/KI615_03905 [gltI] (relation type not given).
  Lipo-oligosaccharide is linked to the complex of KI615_21520 [nodI] + KI615_21525 [nodJ] (relation type not given).
  Fe3+ is linked to the complex of KI615_13330 [afuC]/KI615_17805 [afuC] + KI615_13325 [afuB]/KI615_17810 [afuB] + KI615_13320 [afuA]/KI615_17800 [afuA] (relation type not given).
  Molybdate is linked to the complex of modC + modB + modA (relation type not given).
  Lipoprotein is linked to the complex of lolD + KI615_07140 [lolC_E_F] (relation type not given).
  Lipopolysaccharide is linked to the complex of lptB + lptG + lptF (relation type not given).
  Heme is linked to the complex of ccmA + ccmB + ccmC (relation type not given).
  L-Valine/L-Leucine/L-Isoleucine is linked to the complex of KI615_01025 [livF] group (KI615_01025 [livF], KI615_01535 [livF], KI615_01635 [livF], KI615_11345 [livF], KI615_13380 [livF], KI615_20995 [livF], KI615_21240 [livF]) + KI615_21235 [livG] group (KI615_21235 [livG], KI615_01020 [livG], KI615_01515 [livG], KI615_01630 [livG], KI615_11350 [livG], KI615_13385 [livG], KI615_20990 [livG]) + KI615_01015 [livM] group (KI615_01015 [livM], KI615_01525 [livM], KI615_01625 [livM], KI615_11355 [livM], KI615_13390 [livM], KI615_20985 [livM], KI615_21235 [livG]) + KI615_01010 [livH] group (KI615_01010 [livH], KI615_01520 [livH], KI615_01620 [livH], KI615_11360 [livH], KI615_13395 [livH], KI615_20980 [livH], KI615_21230 [livH]) + KI615_00860 [livK] group (KI615_00860 [livK], KI615_01530 [livK], KI615_01615 [livK], KI615_11365 [livK], KI615_20975 [livK], KI615_21220 [livK], KI615_21225 [livK]) (relation type not given).
  D-Methionine is linked to the complex of KI615_10735 [metN] + KI615_07495 [metI]/KI615_10730 [metI] + KI615_07490 [metQ]/KI615_10725 [metQ] (relation type not given).
  Urea is linked to the complex of urtE + urtD + urtC + urtB + urtA (relation type not given).
  Phospholipid is linked to the complex of KI615_04395 [mlaF]/KI615_08250 [mlaF]/KI615_13285 [mlaF] + mlaE/KI615_08255 [mlaE]/KI615_13290 [mlaE] + KI615_04415 [mlaC] + mlaD/KI615_08245 [mlaD]/KI615_13280 [mlaD] + KI615_04420 [mlaB] (relation type not given).
  Adenosine/Inosine/Uridine is linked to the complex of KI615_15195 [bmpA] + KI615_15160 [nupC] + KI615_15170 [nupA] + KI615_15165 [nupB] (relation type not given).
  Zinc cation is linked to KI615_01195 [znuC] (relation type not given).

Genes
  KI615_19525: sulfate ABC transporter substrate-binding protein [K02048]
  KI615_11270: sulfate ABC transporter substrate-binding protein [K23163]
  KI615_21365: sulfate ABC transporter substrate-binding protein [K23163]
  cysT (KI615_11260): sulfate ABC transporter permease subunit CysT [K02046]
  cysT (KI615_19520): sulfate ABC transporter permease subunit CysT [K02046]
  cysW (KI615_11255): sulfate ABC transporter permease subunit CysW [K02047]
  cysW (KI615_19515): sulfate ABC transporter permease subunit CysW [K02047]
  KI615_11020: sulfate ABC transporter ATP-binding protein [K02045; EC 7.3.2.3]
  KI615_19510: sulfate ABC transporter ATP-binding protein [K02045; EC 7.3.2.3]
  KI615_17770: ABC transporter substrate-binding protein [K15576]
  ntrB (KI615_17765): nitrate ABC transporter permease [K15577]
  KI615_17760: ABC transporter ATP-binding protein [K15578; EC 7.3.2.4]
  KI615_02135: aliphatic sulfonate ABC transporter substrate-binding protein [K15553]
  KI615_08270: ABC transporter substrate-binding protein [K15553]
  KI615_02130: ABC transporter permease [K15554]
  KI615_08275: ABC transporter permease [K15554]
  KI615_01475: ABC transporter ATP-binding protein [K15555; EC 7.6.2.14]
  KI615_02125: ABC transporter ATP-binding protein [K15555; EC 7.6.2.14]
  KI615_08280: ABC transporter ATP-binding protein [K15555; EC 7.6.2.14]
  modA (KI615_07775): molybdate ABC transporter substrate-binding protein [K02020]
  modB (KI615_07760): molybdate ABC transporter permease subunit [K02018]
  modC (KI615_07755): molybdenum ABC transporter ATP-binding protein [K02017; EC 7.3.2.5]
  KI615_13320: Fe(3+) ABC transporter substrate-binding protein [K02012]
  KI615_17800: putative 2-aminoethylphosphonate ABC transporter substrate-binding protein [K02012]
  KI615_13325: iron ABC transporter permease [K02011]
  KI615_17810: putative 2-aminoethylphosphonate ABC transporter permease subunit [K02011]
  KI615_13330: ABC transporter ATP-binding protein [K02010; EC 7.2.2.7]
  KI615_17805: putative 2-aminoethylphosphonate ABC transporter ATP-binding protein [K02010; EC 7.2.2.7]
  KI615_04415: ABC transporter substrate-binding protein [K07323]
  mlaD (KI615_04405): outer membrane lipid asymmetry maintenance protein MlaD [K02067]
  KI615_08245: MCE family protein [K02067]
  KI615_13280: MCE family protein [K02067]
  mlaE (KI615_04400): lipid asymmetry maintenance ABC transporter permease subunit MlaE [K02066]
  KI615_08255: MlaE family lipid ABC transporter permease subunit [K02066]
  KI615_13290: ABC transporter permease [K02066]
  KI615_04420: STAS domain-containing protein [K07122]
  KI615_04395: ABC transporter ATP-binding protein [K02065]
  KI615_08250: ATP-binding cassette domain-containing protein [K02065]
  KI615_13285: ATP-binding cassette domain-containing protein [K02065]
  KI615_15195: BMP family ABC transporter substrate-binding protein [K07335]
  KI615_15165: ABC transporter permease [K23535]
  KI615_15160: ABC transporter permease [K23536]
  KI615_15170: ABC transporter ATP-binding protein [K23537]
  KI615_18245: substrate-binding domain-containing protein [K02040]
  KI615_19055: PstS family phosphate ABC transporter substrate-binding protein [K02040]
  pstC (KI615_19050): phosphate ABC transporter permease subunit PstC [K02037]
  pstA (KI615_19045): phosphate ABC transporter permease PstA [K02038]
  pstB (KI615_19040): phosphate ABC transporter ATP-binding protein [K02036; EC 7.3.2.1]
  KI615_20165: putative selenate ABC transporter substrate-binding protein [K02044]
  KI615_20175: ABC transporter permease subunit [K02042]
  KI615_20170: ATP-binding cassette domain-containing protein [K02041; EC 7.3.2.2]
  KI615_02015: glutamate/aspartate ABC transporter substrate-binding protein [K10001]
  KI615_03905: glutamate/aspartate ABC transporter substrate-binding protein [K10001]
  KI615_02005: ABC transporter permease subunit [K10002]
  gltK (KI615_03920): glutamate/aspartate ABC transporter permease GltK [K10002]
  KI615_02010: amino acid ABC transporter permease [K10003]
  KI615_03915: amino acid ABC transporter permease [K10003]
  KI615_02000: amino acid ABC transporter ATP-binding protein [K10004; EC 7.4.2.1]
  KI615_03925: amino acid ABC transporter ATP-binding protein [K10004; EC 7.4.2.1]
  KI615_00860: ABC transporter substrate-binding protein [K01999]
  KI615_01530: ABC transporter substrate-binding protein [K01999]
  KI615_01615: branched-chain amino acid ABC transporter substrate-binding protein [K01999]
  KI615_11365: ABC transporter substrate-binding protein [K01999]
  KI615_20975: ABC transporter substrate-binding protein [K01999]
  KI615_21220: ABC transporter substrate-binding protein [K01999]
  KI615_21225: ABC transporter substrate-binding protein [K01999]
  KI615_01010: branched-chain amino acid ABC transporter permease [K01997]
  KI615_01520: branched-chain amino acid ABC transporter permease [K01997]
  KI615_01620: branched-chain amino acid ABC transporter permease [K01997]
  KI615_11360: branched-chain amino acid ABC transporter permease [K01997]
  KI615_13395: branched-chain amino acid ABC transporter permease [K01997]
  KI615_20980: branched-chain amino acid ABC transporter permease [K01997]
  KI615_21230: branched-chain amino acid ABC transporter permease [K01997]
  KI615_01015: branched-chain amino acid ABC transporter permease [K01998]
  KI615_01525: branched-chain amino acid ABC transporter permease [K01998]
  KI615_01625: ABC transporter ATP-binding protein [K01998]
  KI615_11355: branched-chain amino acid ABC transporter permease [K01998]
  KI615_13390: branched-chain amino acid ABC transporter permease [K01998]
  KI615_20985: branched-chain amino acid ABC transporter permease [K01998]
  KI615_21235: branched-chain amino acid ABC transporter ATP-binding protein/permease [K01995, K01998]
  KI615_01020: ABC transporter ATP-binding protein [K01995]
  KI615_01515: ABC transporter ATP-binding protein [K01995]
  KI615_01630: ABC transporter ATP-binding protein [K01995]
  KI615_11350: ABC transporter ATP-binding protein [K01995]
  KI615_13385: ABC transporter ATP-binding protein [K01995]
  KI615_20990: ABC transporter ATP-binding protein [K01995]
  KI615_01025: ATP-binding cassette domain-containing protein [K01996]
  KI615_01535: ABC transporter ATP-binding protein [K01996]
  KI615_01635: ABC transporter ATP-binding protein [K01996]
  KI615_11345: ABC transporter ATP-binding protein [K01996]
  KI615_13380: ABC transporter ATP-binding protein [K01996]
  KI615_20995: ABC transporter ATP-binding protein [K01996]
  KI615_21240: ABC transporter ATP-binding protein [K01996]
  KI615_07490: metal ABC transporter substrate-binding protein [K02073]
  KI615_10725: MetQ/NlpA family ABC transporter substrate-binding protein [K02073]
  KI615_07495: ABC transporter permease [K02072]
  KI615_10730: ABC transporter permease [K02072]
  KI615_10735: methionine ABC transporter ATP-binding protein [K02071]
  urtA (KI615_07245): urea ABC transporter substrate-binding protein [K11959]
  urtB (KI615_15030): urea ABC transporter permease subunit UrtB [K11960]
  urtC (KI615_15035): urea ABC transporter permease subunit UrtC [K11961]
  urtD (KI615_15040): urea ABC transporter ATP-binding protein UrtD [K11962]
  urtE (KI615_15045): urea ABC transporter ATP-binding subunit UrtE [K11963]
  KI615_01195: ATP-binding cassette domain-containing protein [K09817; EC 7.2.2.20]
  KI615_21525: ABC transporter permease [K09694]
  KI615_21520: ATP-binding cassette domain-containing protein [K09695]
  KI615_07140: lipoprotein-releasing ABC transporter permease subunit [K09808]
  lolD (KI615_07145): lipoprotein-releasing ABC transporter ATP-binding protein LolD [K09810; EC 7.6.2.-]
  ccmD (KI615_20790): heme exporter protein CcmD [K02196]
  ccmC (KI615_20785): heme ABC transporter permease CcmC [K02195]
  ccmB (KI615_20780): heme exporter protein CcmB [K02194]
  ccmA (KI615_20775): cytochrome c biogenesis heme-transporting ATPase CcmA [K02193; EC 7.6.2.5]
  lptF (KI615_15665): LPS export ABC transporter permease LptF [K07091]
  lptG (KI615_15660): LPS export ABC transporter permease LptG [K11720]
  lptB (KI615_21475): LPS export ABC transporter ATP-binding protein [K06861; EC 7.5.2.5]
  ftsX (KI615_02985): permease-like cell division protein FtsX [K09811]
  ftsE (KI615_02980): cell division ATP-binding protein FtsE [K09812]
  msbA (KI615_00725): lipid A export permease/ATP-binding protein MsbA [K11085; EC 7.5.2.6]
  KI615_02035: ABC transporter ATP-binding protein/permease [K24821]
  KI615_06545: type I secretion system permease/ATPase [K12541]
  KI615_11525: ABC transporter ATP-binding protein/permease [K02471]

Compounds on the reference map, across all species
Orthophosphate; L-Glutamate; D-Glucose; Heme; Manganese; Glycine; Zinc cation; L-Alanine; L-Lysine; L-Aspartate; Glutathione; Sulfate; L-Arginine; L-Glutamine; L-Serine; Copper; L-Ornithine; L-Phenylalanine; Urea; Nitrite; Sucrose; sn-Glycerol 3-phosphate; D-Fructose; Oligopeptide; Dipeptide; Choline; Glycerol; Biotin; D-Ribose; L-Leucine; Putrescine; L-Histidine; myo-Inositol; N-Acetyl-D-glucosamine; L-Proline; L-Amino acid; D-Mannose; Cobalt ion; D-Xylose; L-Valine; Cellobiose; L-Threonine; Maltose; Adenosine; Lactose; Nitrate; Taurine; Riboflavin; L-Arabinose; HCO3-; Nickel; Inosine; Uridine; Spermidine; Thiosulfate; Deoxyguanosine; D-Galacturonate; Lipopolysaccharide; Thiamine; Xylitol; Guanosine; Mannitol; L-Isoleucine; 5-Aminolevulinate; Pectate; Cytidine; Carnitine; L-Cystine; Raffinose; Erythritol; Deoxyuridine; Deoxyadenosine; Betaine; D-Sorbitol; D-Methionine; Phospholipid; Deoxycytidine; Choline sulfate; Cyclomaltodextrin; alpha,alpha-Trehalose; Orthophosphoric monoester; Hydroxyproline; Inositol 1-phosphate; 4-Trimethylammoniobutanoate; 4-Amino-5-hydroxymethyl-2-methylpyrimidine; Sodium cation; Cyanate; D-Allose; Phthalate; Xylobiose; Bacitracin; Chitobiose; Nopaline; D-Rhamnose; Xanthosine; Lipoprotein; Maltotriose; Maltodextrin; Oleandomycin; Isomaltotriose; Digalacturonate; 2-Aminoethylphosphonate; Galactose oligosaccharide; Methyl beta-D-galactoside; (E)-4-(Trimethylammonio)but-2-enoate; Octopine; Ciprofloxacin; Melibiose; Deoxyinosine; Vitamin B12; Fe(III)hydroxamate; Fe(III)dicitrate; Fe-enterobactin; Molybdate; Norfloxacin; Capsular polysaccharide; Lipo-oligosaccharide; Teichoic acid; Hemine; Sparfloxacin; Moxifloxacin; Polymyxin B; Colistin sulfate; Fe2+; Fe3+; Alkanesulfonate; Coelichelin; AI-2; Mannopine; Nickel(2+); N-Formyl-4-amino-5-aminomethyl-2-methylpyrimidine; alpha-1,5-L-Arabinobiose; alpha-1,5-L-Arabinotriose; alpha-1,5-L-Arabinotetraose; Aldotetraouronic acid; Tungstate; D-Galactofuranose; S-Methyl-L-cysteine; Maltotetraose
